Biotin biosynthesis in Citricoccus muralis

Class: Cofactor biosynthesis. Proteins placed by automatic annotation (unreviewed entries).

Sub-pathway: 7,8-diaminononanoate from 8-amino-7-oxononanoate (SAM route)
Step 1 of 1: adenosylmethionine--8-amino-7-oxononanoate transaminase (EC 2.6.1.62). Genes: bioA (C8E99_1035, A0A3D9LA49)
  (8S)-8-amino-7-oxononanoate + S-adenosyl-L-methionine = S-adenosyl-4-methylsulfanyl-2-oxobutanoate + (7R,8S)-7,8-diammoniononanoate [RHEA:16861]

Sub-pathway: biotin from 7,8-diaminononanoate
Step 1 of 2: dethiobiotin synthase (EC 6.3.3.3). Genes: bioD (C8E99_1032, A0A3D9LC52)
  (7R,8S)-7,8-diammoniononanoate + CO2 + ATP = (4R,5S)-dethiobiotin + ADP + phosphate + 3 H(+) [RHEA:15805]
Step 2 of 2: biotin synthase (EC 2.8.1.6). Genes: bioB (C8E99_1036, A0A3D9LBJ3)
  (4R,5S)-dethiobiotin + (sulfur carrier)-SH + 2 reduced [2Fe-2S]-[ferredoxin] + 2 S-adenosyl-L-methionine = (sulfur carrier)-H + biotin + 2 5'-deoxyadenosine + 2 L-methionine + 2 oxidized [2Fe-2S]-[ferredoxin] [RHEA:22060]
